KDO(2)-lipid A biosynthesis in Martinezella hainanensis

Class: Glycolipid biosynthesis. Proteins placed by automatic annotation (unreviewed entries).

Other members. Genes: GA0061100_101212 (A0A1C3TX21), acpP (GA0061100_102273, A0A1C3UI51)
